Fatty acid metabolism in Pelodiscus sinensis

Class: Lipid metabolism. Proteins placed by automatic annotation (unreviewed entries).

Member: palmitoyl-CoA hydrolase (EC 3.1.2.2). Genes: ENSPSIG00000003127.1 (K7F5F8)
  hexadecanoyl-CoA + H2O = hexadecanoate + CoA + H(+) [RHEA:16645]
  tetradecanoyl-CoA + H2O = tetradecanoate + CoA + H(+) [RHEA:40119]
  dodecanoyl-CoA + H2O = dodecanoate + CoA + H(+) [RHEA:30135]
  butanoyl-CoA + H2O = butanoate + CoA + H(+) [RHEA:40111]
Member. Genes: ENSPSIG00000015897.1 (K7GCE9)
  butanoyl-CoA + H2O = butanoate + CoA + H(+) [RHEA:40111]
Other members. Genes: ENSPSIG00000011186.1 (K7FWI4), ENSPSIG00000016812.1 (K7GF56)
